Fructose and mannose metabolism in Streptomyces collinus Tu 365
Subsystem of EMBL GEMs Streptomyces collinus Tu 365, a genome-scale metabolic model of Streptomyces collinus Tu 365. It holds 4 reactions and 6 genes.
The model file names no subsystems; reactions are grouped by the subsystem or pathway that their identifiers have in BiGG, VMH, KEGG or MetaCyc, so a group may be only a fragment of its pathway.

- D-Fructose 1-phosphate <-> Dihydroxyacetone phosphate + D-Glyceraldehyde in the cytosol. D Fructose 1 phosphate D glyceraldehyde 3 phosphate lyase (EC 4.1.2.13), encoded by WP_020938399.1.
- GTP + H+ + D-Mannose 1-phosphate -> GDP-D-mannose + Diphosphate in the cytosol. Mannose 1 phosphate guanylyltransferase (EC 2.7.7.13), encoded by WP_020938737.1 or WP_020940442.1 or WP_043475895.1.
- H+ [extracellular space] + L-Rhamnose [extracellular space] -> H+ [cytosol] + L-Rhamnose [cytosol]. L-rhamnose transport via proton symport, no gene assigned.
- Nicotinamide adenine dinucleotide + D-Sorbitol -> D-Fructose + H+ + Nicotinamide adenine dinucleotide - reduced in the cytosol. D sorbitol dehydrogenase  D fructose producing (EC 1.1.1.15), encoded by WP_020939267.1 or WP_020939805.1.

Genes: WP_020938399.1, WP_020938737.1, WP_020940442.1, WP_043475895.1, WP_020939267.1, WP_020939805.1